Organism: Dichotomicrobium thermohalophilum. Proteins placed by automatic annotation (unreviewed entries).

Sub-pathway: D-alanine from L-alanine
Step 1 of 1: alanine racemase (EC 5.1.1.1). Genes: BXY53_1574 (A0A397Q5Z2)
  L-alanine = D-alanine [RHEA:20249]

Pathway: D-alanine biosynthesis (amino-acid biosynthesis) in Dichotomicrobium thermohalophilum.
